# Galactose metabolism - Wenyingzhuangia fucanilytica
KEGG pathway wfu00052
Organism: Wenyingzhuangia fucanilytica (Prokaryotes > Bacteria > Bacteroidota > Wenyingzhuangia)
The steps and any description are KEGG's general ones. This genome's genes are matched to them by orthology.
Class: Metabolism > Carbohydrate metabolism

## Galactose degradation, Leloir pathway, galactose => alpha-D-glucose-1P (module M00632, complete in this genome)
1) D-Galactose <=> alpha-D-Galactose (R10619, EC 5.1.3.3). Catalysed by aldose 1-epimerase: AXE80_01655, AXE80_12660.
2) alpha-D-Galactose => alpha-D-Galactose 1-phosphate. ATP + alpha-D-Galactose <=> ADP + alpha-D-Galactose 1-phosphate (R01092, EC 2.7.1.6). Catalysed by galactokinase: AXE80_12655.
3) alpha-D-Galactose 1-phosphate + UDP-glucose <=> UDP-alpha-D-galactose + D-Glucose 1-phosphate. UDP-glucose + alpha-D-Galactose 1-phosphate <=> D-Glucose 1-phosphate + UDP-alpha-D-galactose (R00955, EC 2.7.7.12). Catalysed by UDPglucose--hexose-1-phosphate uridylyltransferase: AXE80_12650.
4) UDP-alpha-D-galactose <=> UDP-glucose. UDP-glucose <=> UDP-alpha-D-galactose (R00291, EC 5.1.3.2). Catalysed by UDP-glucose 4-epimerase: AXE80_09955.

## Further reactions
2-Dehydro-3-deoxy-D-galactonate => 2-Dehydro-3-deoxy-6-phospho-D-galactonate. ATP + 2-Dehydro-3-deoxy-D-galactonate <=> ADP + 2-Dehydro-3-deoxy-6-phospho-D-galactonate (R03387, EC 2.7.1.58). Catalysed by 2-dehydro-3-deoxygalactonokinase: AXE80_10160.
D-Tagatose 6-phosphate <=> D-Tagatose 1,6-bisphosphate. D-Tagatose 6-phosphate + ATP <=> D-Tagatose 1,6-bisphosphate + ADP (R03236, EC 2.7.1.11). Catalysed by 6-phosphofructokinase 1: AXE80_09545.
D-Tagatose 6-phosphate <=> D-Tagatose 1,6-bisphosphate. CTP + D-Tagatose 6-phosphate <=> CDP + D-Tagatose 1,6-bisphosphate (R03237, EC 2.7.1.11). Catalysed by 6-phosphofructokinase 1: AXE80_09545.
D-Tagatose 6-phosphate <=> D-Tagatose 1,6-bisphosphate. UTP + D-Tagatose 6-phosphate <=> UDP + D-Tagatose 1,6-bisphosphate (R03238, EC 2.7.1.11). Catalysed by 6-phosphofructokinase 1: AXE80_09545.
D-Tagatose 6-phosphate <=> D-Tagatose 1,6-bisphosphate. ITP + D-Tagatose 6-phosphate <=> IDP + D-Tagatose 1,6-bisphosphate (R03239, EC 2.7.1.11). Catalysed by 6-phosphofructokinase 1: AXE80_09545.
Lactose => alpha-D-Glucose + D-Galactose. Lactose + H2O <=> alpha-D-Glucose + D-Galactose (R01678, EC 3.2.1.23). Catalysed by beta-galactosidase: AXE80_01575, AXE80_02940, AXE80_03745, AXE80_03760, AXE80_05910, AXE80_06105, AXE80_06110, AXE80_06880, AXE80_07945, AXE80_07980, AXE80_08005, AXE80_08135, AXE80_13395.
alpha-D-Glucose <=> alpha-D-Glucose 6-phosphate. ATP + alpha-D-Glucose <=> ADP + alpha-D-Glucose 6-phosphate (R01786, EC 2.7.1.2). Catalysed by glucokinase: AXE80_02540.
Galactan => D-Galactose. Galactan + H2O <=> D-Galactose + Galactan (R01105, EC 3.2.1.23). Catalysed by beta-galactosidase: AXE80_01575, AXE80_02940, AXE80_03745, AXE80_03760, AXE80_05910, AXE80_06105, AXE80_06110, AXE80_06880, AXE80_07945, AXE80_07980, AXE80_08005, AXE80_08135, AXE80_13395.
Sucrose => D-Glucose + D-Fructose. Sucrose + H2O <=> D-Fructose + D-Glucose (R00801, EC 3.2.1.20). Catalysed by alpha-glucosidase: AXE80_00825, AXE80_03200.
D-Glucose 1-phosphate <=> alpha-D-Glucose 6-phosphate (R00959, EC 5.4.2.2). Catalysed by phosphoglucomutase: AXE80_10690.

## Modules complete in this genome
Galactose degradation, Leloir pathway, galactose => alpha-D-glucose-1P (M00632)
UDP-Gal biosynthesis, Gal => UDP-Gal (M00554)
